EMBL GEMs Pseudothermotoga thermarum DSM 5069, a genome-scale metabolic model of Pseudothermotoga thermarum DSM 5069: subsystems with one or two reactions
The model file names no subsystems; reactions are grouped by the subsystem or pathway that their identifiers have in BiGG, VMH, KEGG or MetaCyc, so a group may be only a fragment of its pathway.

Aromatic Acid Breakdown
1. HPA permease (3HOXPACt2pp)
   H+ [periplasm] + 3 Hydroxyphenylacetic acid [periplasm] → H+ [cytosol] + 3 Hydroxyphenylacetic acid [cytosol]
   Genes: WP_013931662.1
2. HPA monooxygenase (3HPAOX), EC 1.14.14.9
   H+ + Nicotinamide adenine dinucleotide - reduced + O2 + 3 Hydroxyphenylacetic acid → H2O + Nicotinamide adenine dinucleotide + 3-4-Dihydroxyphenylacetate  (cytosol)

Benzoate degradation
1. 3-oxoadipyl-CoA thiolase (3OXCOAT), EC 2.3.1.174
   Coenzyme A + 3-Oxoadipyl-CoA → Acetyl-CoA + Succinyl-CoA  (cytosol)
   Genes: WP_013932539.1

Pentose and glucuronate interconversions
1. Alpha-N-arabinofuranosidase (ABFA)
   2 H2O + Alpha-L-Arabinan (3 subunits) → 3 L-Arabinose  (extracellular space)
   Genes: WP_013932416.1

Pyruvate Met
1. Acylphosphatase (2) (ACYP_2), EC 3.6.1.7
   Acetyl phosphate + H2O → Acetate + H+ + Phosphate  (cytosol)
   Genes: WP_013932155.1

Thiamine metabolism
1. 4 amino 5 hydroxymethyl 2 methylpyrimidine synthetase (AHMMPS)
   5-amino-1-(5-phospho-D-ribosyl)imidazole + 2 H+ → 4-Amino-5-hydroxymethyl-2-methylpyrimidine + Glycolaldehyde + Phosphate  (cytosol)
   Genes: WP_013932651.1

IMP Biosynthesis
1. Phosphoribosylaminoimidazole carboxylase (AIRCr), EC 4.1.1.21
   5-amino-1-(5-phospho-D-ribosyl)imidazole + CO2 ⇌ 5-amino-1-(5-phospho-D-ribosyl)imidazole-4-carboxylate + H+  (cytosol)
   Genes: WP_013931770.1 or (WP_013931515.1 and WP_013931516.1)

Glycerolipid metabolism
1. Alcohol dehydrogenase  glycerol  NADP (ALCD19y), EC 1.1.1.72
   D-Glyceraldehyde + H+ + Nicotinamide adenine dinucleotide phosphate - reduced → Glycerol + Nicotinamide adenine dinucleotide phosphate  (cytosol)
   Genes: WP_013932757.1

Ubiquinone Biosynthesis
1. S-adenosylmethione:2-demthylmenaquinone methyltransferase (menaquinone 8) (AMMQT8)
   2-Demethylmenaquinone 8 + S-Adenosyl-L-methionine + H+ → S-Adenosyl-L-homocysteine + Menaquinol 8  (cytosol)
   Genes: WP_013932884.1

Phenylalanine, tyrosine and tryptophan biosynthesis
1. Anthranilate synthase 2 (ANS2), EC 4.1.3.27
   Chorismate + Ammonium → Anthranilate + H+ + H2O + Pyruvate  (cytosol)
   Genes: WP_013931795.1 and WP_013931796.1

Coenzymes and prosthetic groups
1. Biotin synthase (BTS_1), EC 2.8.1.6
   Dethiobiotin + 2 Sulfur → Biotin + H+ + Hydrogen sulfide  (cytosol)

Cellulose Metabolism
1. Celluase (CELASE2)
   2 H2O + Cellulose (n=6 repeating units) → 3 Cellobiose  (cytosol)

Phenylacetyl-CoA pathway
1. 1,2-Dihydroxy-1,2-dihydrophenylacetyl-CoA Hydratase/Isomerase/Ketothiolase complex (DHPACCOAHIT)
   Coenzyme A + 2 H2O + 1,2-Dihydroxy-1,2-dihydrophenylacetyl-CoA → (3S)-3-Hydroxyadipyl-CoA + Acetyl-CoA + H+ + H2  (cytosol)

Riboflavin metabolism
1. GTP cyclohydrolase II (GTPCII)
   GTP + 3 H2O → Formate + 2 H+ + Diphosphate + 2 5 Diamino 6 hydroxy 4 5 phosphoribosylamino pyrimidine  (cytosol)
   Genes: WP_013932904.1
2. Diaminohydroxyphosphoribosylaminopyrimidine deaminase (DHPPDA)
   H+ + H2O + 2 5 Diamino 6 hydroxy 4 5 phosphoribosylamino pyrimidine → 5-Amino-6-(5'-phosphoribosylamino)uracil + Ammonium  (cytosol)
   Genes: WP_013932902.1

Aromatic Compounds Degradation, B Ketoadipate pathway
1. Dehydroshikimate dehydratase (DHSKDH), EC 4.2.1.118
   3-Dehydroshikimate → H2O + 3,4-Dihydroxybenzoate  (cytosol)
   Genes: WP_013932403.1

Methane metabolism
1. Formate dehydrogenase (FDH), EC 1.2.1.2
   Formate + Nicotinamide adenine dinucleotide → CO2 + Nicotinamide adenine dinucleotide - reduced  (cytosol)
   Genes: WP_013931442.1 and WP_083815621.1

Wood Ljungadhl Pathway
1. Formate Dehydrogenase(Ferredoxin dependent) (FDH7)
   CO2 + H+ + Ferredoxin (reduced form 4:2) → Formate + Ferredoxin (oxidized form 4:2)  (cytosol)
   Genes: WP_083815621.1

Glycine, serine and threonine metabolism
1. Glycine-cleavage complex (GCCa), EC 1.4.4.2
   Glycine + H+ + Lipoylprotein → CO2 + S Aminomethyldihydrolipoylprotein  (cytosol)
   Genes: WP_013933134.1 and WP_013933135.1

One carbon pool by folate
1. Glycine cleavage complex (GCCb), EC 2.1.2.10
   5,6,7,8-Tetrahydrofolate + S Aminomethyldihydrolipoylprotein → 5,10-Methylenetetrahydrofolate + Ammonium + Dihydrolipolprotein  (cytosol)

Glutamate metabolism
1. Glutamine synthetase (GLNS), EC 6.3.1.2
   ATP + L-Glutamate + Ammonium → ADP + L-Glutamine + H+ + Phosphate  (cytosol)
   Genes: WP_013932978.1
2. Glutamate dehydrogenase  NAD (GLUDxi), EC 1.4.1.4
   L-Glutamate + H2O + Nicotinamide adenine dinucleotide → 2-Oxoglutarate + H+ + Nicotinamide adenine dinucleotide - reduced + Ammonium  (cytosol)
   Genes: WP_013932624.1

Glucan Metabolism
1. Glucan hydrolysis by beta-1,4- and beta-1,3 glucosidase (GLS)
   3 H2O + Beta-1,3/1,4-glucan (Barley, n=4, Glc beta1->3,4 Glc) → 4 D-Glucose  (cytosol)
   Genes: WP_013931466.1 or WP_013932959.1 or WP_013932960.1
2. Glucan hydrolysis by beta-1,4- and beta-1,3 glucosidase (GLS2)
   5 H2O + Beta-1,3/1,4-glucan (Barley, n=6, Glc beta1->3,4 Glc) → 6 D-Glucose  (cytosol)
   Genes: WP_013931466.1 or WP_013932959.1 or WP_013932960.1

Nitrite metabolism
1. Hydroxylamine reductase (HAMR), EC 1.7.99.1
   2 H+ + Nicotinamide adenine dinucleotide - reduced + Hydroxylamine → H2O + Nicotinamide adenine dinucleotide + Ammonium  (cytosol)
   Genes: WP_013932641.1

Tyrosine metabolism
1. 2-hydroxyhepta-2,4-diene-1,7-dioate isomerase (HHDDI)
   2-Hydroxyhepta-2-4-dienedioate ⇌ 2-Oxohept-3-ene-1,7-dioate  (cytosol)
   Genes: WP_013931475.1

Glycine, serine, alanine, and threonine metabolism
1. HSDx, EC 1.1.1.3
   L-Homoserine + Nicotinamide adenine dinucleotide ⇌ L-Aspartate 4-semialdehyde + H+ + Nicotinamide adenine dinucleotide - reduced  (cytosol)
   Genes: WP_041446519.1

Citrate cycle (TCA cycle)
1. Isocitrate dehydrogenase (NAD) (ICDHx), EC 1.1.1.41
   Isocitrate + Nicotinamide adenine dinucleotide ⇌ 2-Oxoglutarate + CO2 + Nicotinamide adenine dinucleotide - reduced  (cytosol)
   Genes: WP_013931526.1

Channel-type facilitator
1. Potassium transport out via proton antiport (Kt3r)
   Potassium [cytosol] + H+ [extracellular space] → H+ [cytosol] + Potassium [extracellular space]
   Genes: WP_013932793.1

Laminarine Metabolism
1. Laminaribiase (LMN2)
   H2O + Laminaribiose → 2 D-Glucose  (cytosol)
   Genes: WP_013931466.1 or WP_013932959.1
2. Laminarinase (extracellular) (LMNe)
   14 H2O + Laminarin (n=30 repeat units, beta -1,3 glc) → 15 Laminaribiose  (extracellular space)
   Genes: WP_013932960.1

Photosynthesis
1. Mehler reaction (MEHLER), EC 1.6.3.2
   H+ + Nicotinamide adenine dinucleotide phosphate - reduced + 0.5 O2 → H2O + Nicotinamide adenine dinucleotide phosphate  (cytosol)
   Genes: WP_013931749.1 or WP_013932849.1

Biomass and maintenance functions
1. Nucleoside-triphosphatase (ATP) (NTP1), EC 3.6.4.9
   ATP + H2O → ADP + H+ + Phosphate  (cytosol)
   Genes: WP_013931345.1 or WP_013931875.1 or WP_013933029.1 or WP_013933196.1
2. ATP maintenance requirement (ATPM), EC 3.6.1.15, 3.6.1.3, 3.6.1.5
   ATP + H2O → ADP + H+ + Phosphate  (cytosol)
   Genes: none (spontaneous)

Nitrate Reduction Pathway
1. Nitrite Reductase (hydroxylamine forming) (NTRIR5)
   5 H+ + Nitrite + 2 Ferredoxin (reduced form 4:2) → H2O + 2 Ferredoxin (oxidized form 4:2) + Hydroxylamine  (cytosol)

Amino Acid Metabolism
1. Pyridoxal-5-phosphate synthase (PLPS)
   Glyceraldehyde 3-phosphate + L-Glutamine + Alpha-D-Ribose 5-phosphate → L-Glutamate + H+ + 3 H2O + Phosphate + Pyridoxal 5'-phosphate  (cytosol)
   Genes: WP_013933080.1 and WP_013933081.1
2. Ornithine transacetylase (ORNTAC), EC 2.3.1.35
   N2-Acetyl-L-ornithine + L-Glutamate ⇌ N-Acetyl-L-glutamate + Ornithine  (cytosol)
   Genes: WP_013932502.1 or WP_013932807.1

Photorespiration/Glyoxylate Degredation
1. Oxalate decarboxylase (OXADC), EC 4.1.1.2
   H+ + Oxalate → CO2 + Formate  (cytosol)
   Genes: WP_013933107.1

Sulfur metabolism
1. PAPSSH, EC 3.6.2.2
   H2O + 3'-Phosphoadenylyl sulfate → 2 H+ + Adenosine 3',5'-bisphosphate + Sulfate  (cytosol)
2. Thiosulfate Reductase (TSULR3e), EC 2.8.1.3
   2 Reduced glutathione + Thiosulfate ⇌ Oxidized glutathione + Hydrogen sulfide + Sulfite  (cytosol)

Gluconeogenesis
1. Pyruvate dehydrogenase (lipoamide) (PDHa), EC 1.2.4.1
   H+ + Pyruvate + Lipoamide → CO2 + S-Acetyldihydrolipoamide  (cytosol)
2. Pyruvate dehydrogenase (dihydrolipoamide) reversible (PDHbr), EC 2.3.1.12
   Coenzyme A + S-Acetyldihydrolipoamide ⇌ Acetyl-CoA + Dihydrolipoamide  (cytosol)

TCA cycle
1. Pyruvate dehydrogenase (dihydrolipoamide dehydrogenase) reversible (PDHcr), EC 1.8.1.4
   Nicotinamide adenine dinucleotide + Dihydrolipoamide → H+ + Nicotinamide adenine dinucleotide - reduced + Lipoamide  (cytosol)
   Genes: WP_013931740.1

Phenylalanine metabolism
1. Phenylacetyl-CoA oxygenase/reductase (PHACOAOR)
   H2 + O2 + Phenylacetyl-CoA → 1,2-Dihydroxy-1,2-dihydrophenylacetyl-CoA  (cytosol)

Propanoate metabolism
1. Propionyl-CoA carboxylase (PPCOAC), EC 6.4.1.3
   ATP + Bicarbonate + Propanoyl-CoA → ADP + H+ + (S)-Methylmalonyl-CoA + Phosphate  (cytosol)
   Genes: WP_013931617.1 and WP_013931619.1

Starch metabolism
1. Pullulane hydrolysis by alpha-1,6 pullulanase and ? (PULLe)
   399 H2O + Pullulan (n=1200 repeat units, alpha-1,4 and alph-1,6 bounds) → 400 Maltotriose  (extracellular space)
   Genes: WP_013931624.1

ATP-driven transport
1. Raffinose transport via ABC system (import) (RAFFabc)
   ATP [cytosol] + H2O [cytosol] + Raffinose [extracellular space] → ADP [cytosol] + H+ [cytosol] + Phosphate [cytosol] + Raffinose [cytosol]
   Genes: WP_013931462.1 and WP_013931463.1 and WP_013931464.1
2. L-threonine transport via ABC system (THRabc)
   ATP [cytosol] + H2O [cytosol] + L-Threonine [extracellular space] → ADP [cytosol] + H+ [cytosol] + Phosphate [cytosol] + L-Threonine [cytosol]
   Genes: WP_013931949.1 and WP_013931950.1 and WP_013931951.1 and WP_013931952.1 and WP_013931953.1

Fructose and mannose metabolism
1. D sorbitol dehydrogenase  D fructose producing (SBTD_D2), EC 1.1.1.15
   Nicotinamide adenine dinucleotide + D-Sorbitol → D-Fructose + H+ + Nicotinamide adenine dinucleotide - reduced  (cytosol)

Secondary transporters
1. D sorbitol transport in via proton symport (SBTt2)
   H+ [extracellular space] + D-Sorbitol [extracellular space] → H+ [cytosol] + D-Sorbitol [cytosol]
   Genes: WP_013933020.1

Alanine, aspartate and glutamate metabolism
1. Serine-pyruvate aminotransferase (SPTc), EC 2.6.1.51
   Pyruvate + L-Serine ⇌ L-Alanine + Hydroxypyruvate  (cytosol)
   Genes: WP_013933084.1

SUCC transport
1. Succinate transport via ABC system (SUCCabc)
   ATP [cytosol] + H2O [cytosol] + Succinate [extracellular space] → ADP [cytosol] + H+ [cytosol] + Phosphate [cytosol] + Succinate [cytosol]
   Genes: WP_013931521.1

Tryptophan metabolism
1. Tryptophan transaminase (TRPTA), EC 2.6.1.27
   2-Oxoglutarate + L-Tryptophan ⇌ L-Glutamate + Indolepyruvate  (cytosol)
   Genes: WP_013932598.1 or WP_013932803.1 or WP_013933086.1

Aminosugar metabolism
1. UDP-N-acetyl-D-glucosamine 2-epimerase (Hydrolysis) (UAG2EMA), EC 5.1.3.7
   H2O + UDP-N-acetyl-D-glucosamine → N-Acetyl-D-mannosamine + H+ + UDP  (cytosol)
   Genes: WP_013931833.1 or WP_013932873.1

UREA CYCLE
1. Urease (UREA), EC 3.5.1.5
   2 H+ + H2O + Urea → CO2 + 2 Ammonium  (cytosol)